Organism: Actinobacillus porcitonsillarum. Proteins placed by automatic annotation (unreviewed entries).

Sub-pathway: precorrin-2 from uroporphyrinogen III
Step 1 of 1: uroporphyrinogen-III C-methyltransferase (EC 2.1.1.107); sirohydrochlorin ferrochelatase (EC 4.99.1.4); precorrin-2 dehydrogenase (EC 1.3.1.76). Genes: cobA (DDU33_03910, A0A2U8FI73)
  uroporphyrinogen III + 2 S-adenosyl-L-methionine = precorrin-2 + 2 S-adenosyl-L-homocysteine + H(+) [RHEA:32459]
  siroheme + 2 H(+) = sirohydrochlorin + Fe(2+) [RHEA:24360]
  precorrin-2 + NAD(+) = sirohydrochlorin + NADH + 2 H(+) [RHEA:15613]

Pathway: siroheme biosynthesis (porphyrin-containing compound metabolism) in Actinobacillus porcitonsillarum.
